Fatty Acid Degradation in Vitreoscilla stercoraria DSM 513
Subsystem of EMBL GEMs Vitreoscilla stercoraria DSM 513, a genome-scale metabolic model of Vitreoscilla stercoraria DSM 513. It holds 3 reactions and 3 genes.
The model file names no subsystems; reactions are grouped by the subsystem or pathway that their identifiers have in BiGG, VMH, KEGG or MetaCyc, so a group may be only a fragment of its pathway.

- Crotonoyl-CoA + H+ + NADH -> Butanoyl-CoA + NAD+ in the cytosol. Acyl-CoA dehydrogenase (butanoyl-CoA) (EC 1.3.99.2), encoded by WP_019957706.1.
- H+ + Trans-Hex-2-enoyl-CoA + NADH -> Hexanoyl-CoA (n-C6:0CoA) + NAD+ in the cytosol. Acyl-CoA dehydrogenase (hexanoyl-CoA) (EC 1.3.1.44), encoded by WP_019957706.1 or WP_019958280.1.
- ATP + CoA + Tetradecanoate (n-C14:0) -> AMP + Diphosphate + Tetradecanoyl-CoA (n-C14:0CoA) in the cytosol. Fatty acid  CoA ligase  tetradecanoate, encoded by WP_019958424.1.

Genes: WP_019957706.1, WP_019958280.1, WP_019958424.1